MapMan bin: Protein homeostasis > ubiquitin-proteasome system > 26S proteasome > 20S core particle > alpha-type components
Species: Capsicum annuum
Database: MapMan bin assignment (PLAZA 5.0)
Identifier: 19.2.5.1.1
Parent bin: Protein homeostasis > ubiquitin-proteasome system > 26S proteasome > 20S core particle
Child terms with annotated genes: Protein homeostasis > ubiquitin-proteasome system > 26S proteasome > 20S core particle > alpha-type components > component alpha type-1 (1); Protein homeostasis > ubiquitin-proteasome system > 26S proteasome > 20S core particle > alpha-type components > component alpha type-2 (2); Protein homeostasis > ubiquitin-proteasome system > 26S proteasome > 20S core particle > alpha-type components > component alpha type-3 (3); Protein homeostasis > ubiquitin-proteasome system > 26S proteasome > 20S core particle > alpha-type components > component alpha type-4 (1); Protein homeostasis > ubiquitin-proteasome system > 26S proteasome > 20S core particle > alpha-type components > component alpha type-5 (1); Protein homeostasis > ubiquitin-proteasome system > 26S proteasome > 20S core particle > alpha-type components > component alpha type-6 (1); Protein homeostasis > ubiquitin-proteasome system > 26S proteasome > 20S core particle > alpha-type components > component alpha type-7 (2)

Protein homeostasis > ubiquitin-proteasome system > 26S proteasome > 20S core particle > alpha-type components > component alpha type-1 (1):
CAN.G1661.16

Protein homeostasis > ubiquitin-proteasome system > 26S proteasome > 20S core particle > alpha-type components > component alpha type-2 (2):
- CAN.G782.3
- CAN.G1736.4

Protein homeostasis > ubiquitin-proteasome system > 26S proteasome > 20S core particle > alpha-type components > component alpha type-3 (3):
CAN.G760.8, CAN.G809.65, CAN.G351.6

Protein homeostasis > ubiquitin-proteasome system > 26S proteasome > 20S core particle > alpha-type components > component alpha type-4 (1):
- CAN.G588.64

Protein homeostasis > ubiquitin-proteasome system > 26S proteasome > 20S core particle > alpha-type components > component alpha type-5 (1):
- CAN.G702.39

Protein homeostasis > ubiquitin-proteasome system > 26S proteasome > 20S core particle > alpha-type components > component alpha type-6 (1):
CAN.G1226.42

Protein homeostasis > ubiquitin-proteasome system > 26S proteasome > 20S core particle > alpha-type components > component alpha type-7 (2):
- CAN.G959.39
- CAN.G128.104
